A KEGG organism pathway
Organism: Urbifossiella limnaea (Prokaryotes > Bacteria > Planctomycetota > Urbifossiella)
Genes are placed on KEGG's reference pathway by orthology. The organism may not use every step.
Only part of this genome's gene assignments is listed here.

[Genes]
dnaK_1 (ETAA1_04890): molecular chaperone DnaK [K04043]
dnaK_2 (ETAA1_08450): molecular chaperone DnaK [K04043]
dnaK_4 (ETAA1_43980): molecular chaperone DnaK [K04043]
dnaK_5 (ETAA1_54480): molecular chaperone DnaK [K04043]
groL_1 (ETAA1_15000): chaperonin GroEL [K04077; EC 5.6.1.7]
groL5 (ETAA1_15020): chaperonin GroEL [K04077; EC 5.6.1.7]
groL_2 (ETAA1_47550): chaperonin GroEL [K04077; EC 5.6.1.7]
htpG (ETAA1_44450): molecular chaperone HtpG [K04079]

Name of this pathway: Integrated stress response (ISR) signaling pathway - Urbifossiella limnaea
KEGG pathway uli04156
Class: Cellular Processes > Cell growth and death
